Fatty acid biosynthesis - Pectobacterium aroidearum
KEGG pathway pari00061
Organism: Pectobacterium aroidearum (Prokaryotes > Bacteria > Enterobacteria > Pectobacterium)
Derived from the reference map by orthology, which does not show that the pathway is active here.
Class: Metabolism > Lipid metabolism

Fatty acid biosynthesis, elongation (module M00083, complete in this genome):
Step 1: Acetyl-[acyl-carrier protein] + Malonyl-[acyl-carrier protein] => Acetoacetyl-[acp]. Acetyl-[acyl-carrier protein] + Malonyl-[acyl-carrier protein] <=> Acetoacetyl-[acp] + CO2 + Acyl-carrier protein (R04355, EC 2.3.1.179, 2.3.1.41). Catalysed by 3-oxoacyl-[acyl-carrier-protein] synthase I: fabB (I2D83_07395); 3-oxoacyl-[acyl-carrier-protein] synthase II: fabF (I2D83_13345).
Step 2: Acetoacetyl-[acp] <=> (3R)-3-Hydroxybutanoyl-[acyl-carrier protein]. (3R)-3-Hydroxybutanoyl-[acyl-carrier protein] + NADP+ <=> Acetoacetyl-[acp] + NADPH + H+ (R04533, EC 1.1.1.100). Catalysed by 3-oxoacyl-[acyl-carrier protein] reductase: I2D83_04110, fabG (I2D83_13355), I2D83_14510.
Step 3: (3R)-3-Hydroxybutanoyl-[acyl-carrier protein] <=> But-2-enoyl-[acyl-carrier protein]. (3R)-3-Hydroxybutanoyl-[acyl-carrier protein] <=> But-2-enoyl-[acyl-carrier protein] + H2O (R04428, EC 4.2.1.59). Catalysed by 3-hydroxyacyl-[acyl-carrier protein] dehydratase / trans-2-decenoyl-[acyl-carrier protein] isomerase: fabA (I2D83_13600); 3-hydroxyacyl-[acyl-carrier-protein] dehydratase: fabZ (I2D83_17200).
Step 4: But-2-enoyl-[acyl-carrier protein] <=> Butyryl-[acp]. Butyryl-[acp] + NAD+ <=> But-2-enoyl-[acyl-carrier protein] + NADH + H+ (R04429, EC 1.3.1.9). Catalysed by enoyl-[acyl-carrier protein] reductase I: fabI (I2D83_12560). Alternatively: Butyryl-[acp] + NADP+ <=> But-2-enoyl-[acyl-carrier protein] + NADPH + H+ (R04430, EC 1.3.1.10). Catalysed by enoyl-[acyl-carrier protein] reductase I: fabI.
Step 5: Butyryl-[acp] + Malonyl-[acyl-carrier protein] => 3-Oxohexanoyl-[acp]. Butyryl-[acp] + Malonyl-[acyl-carrier protein] <=> 3-Oxohexanoyl-[acp] + CO2 + Acyl-carrier protein (R04952, EC 2.3.1.179, 2.3.1.41). Catalysed by 3-oxoacyl-[acyl-carrier-protein] synthase I: fabB; 3-oxoacyl-[acyl-carrier-protein] synthase II: fabF.
Step 6: 3-Oxohexanoyl-[acp] <=> (3R)-3-Hydroxyhexanoyl-[acyl-carrier protein]. (3R)-3-Hydroxyhexanoyl-[acyl-carrier protein] + NADP+ <=> 3-Oxohexanoyl-[acp] + NADPH + H+ (R04953, EC 1.1.1.100). Catalysed by 3-oxoacyl-[acyl-carrier protein] reductase: I2D83_04110, fabG, I2D83_14510.
Step 7: (3R)-3-Hydroxyhexanoyl-[acyl-carrier protein] <=> trans-Hex-2-enoyl-[acp]. (3R)-3-Hydroxyhexanoyl-[acyl-carrier protein] <=> trans-Hex-2-enoyl-[acp] + H2O (R04954, EC 4.2.1.59). Catalysed by 3-hydroxyacyl-[acyl-carrier protein] dehydratase / trans-2-decenoyl-[acyl-carrier protein] isomerase: fabA; 3-hydroxyacyl-[acyl-carrier-protein] dehydratase: fabZ.
Step 8: trans-Hex-2-enoyl-[acp] <=> Hexanoyl-[acp]. Hexanoyl-[acp] + NAD+ <=> trans-Hex-2-enoyl-[acp] + NADH + H+ (R04955, EC 1.3.1.9). Catalysed by enoyl-[acyl-carrier protein] reductase I: fabI. Alternatively: Hexanoyl-[acp] + NADP+ <=> trans-Hex-2-enoyl-[acp] + NADPH + H+ (R04956, EC 1.3.1.10). Catalysed by enoyl-[acyl-carrier protein] reductase I: fabI.
Step 9: Hexanoyl-[acp] + Malonyl-[acyl-carrier protein] => 3-Oxooctanoyl-[acp]. Hexanoyl-[acp] + Malonyl-[acyl-carrier protein] <=> 3-Oxooctanoyl-[acp] + CO2 + Acyl-carrier protein (R04957, EC 2.3.1.179, 2.3.1.41). Catalysed by 3-oxoacyl-[acyl-carrier-protein] synthase I: fabB; 3-oxoacyl-[acyl-carrier-protein] synthase II: fabF.
Step 10: 3-Oxooctanoyl-[acp] <=> (3R)-3-Hydroxyoctanoyl-[acyl-carrier protein]. (3R)-3-Hydroxyoctanoyl-[acyl-carrier protein] + NADP+ <=> 3-Oxooctanoyl-[acp] + NADPH + H+ (R04536, EC 1.1.1.100). Catalysed by 3-oxoacyl-[acyl-carrier protein] reductase: I2D83_04110, fabG, I2D83_14510.
Step 11: (3R)-3-Hydroxyoctanoyl-[acyl-carrier protein] <=> trans-Oct-2-enoyl-[acp]. (3R)-3-Hydroxyoctanoyl-[acyl-carrier protein] <=> trans-Oct-2-enoyl-[acp] + H2O (R04537, EC 4.2.1.59). Catalysed by 3-hydroxyacyl-[acyl-carrier protein] dehydratase / trans-2-decenoyl-[acyl-carrier protein] isomerase: fabA; 3-hydroxyacyl-[acyl-carrier-protein] dehydratase: fabZ.
Step 12: trans-Oct-2-enoyl-[acp] <=> Octanoyl-[acp]. Octanoyl-[acp] + NAD+ <=> trans-Oct-2-enoyl-[acp] + NADH + H+ (R04958, EC 1.3.1.9). Catalysed by enoyl-[acyl-carrier protein] reductase I: fabI. Alternatively: Octanoyl-[acp] + NADP+ <=> trans-Oct-2-enoyl-[acp] + NADPH + H+ (R04959, EC 1.3.1.10). Catalysed by enoyl-[acyl-carrier protein] reductase I: fabI.
Step 13: Octanoyl-[acp] + Malonyl-[acyl-carrier protein] => 3-Oxodecanoyl-[acp]. Octanoyl-[acp] + Malonyl-[acyl-carrier protein] <=> 3-Oxodecanoyl-[acp] + CO2 + Acyl-carrier protein (R04960, EC 2.3.1.179, 2.3.1.41). Catalysed by 3-oxoacyl-[acyl-carrier-protein] synthase I: fabB; 3-oxoacyl-[acyl-carrier-protein] synthase II: fabF.
Step 14: 3-Oxodecanoyl-[acp] <=> (3R)-3-Hydroxydecanoyl-[acyl-carrier protein]. (3R)-3-Hydroxydecanoyl-[acyl-carrier protein] + NADP+ <=> 3-Oxodecanoyl-[acp] + NADPH (R04534, EC 1.1.1.100). Catalysed by 3-oxoacyl-[acyl-carrier protein] reductase: I2D83_04110, fabG, I2D83_14510.
Step 15: (3R)-3-Hydroxydecanoyl-[acyl-carrier protein] <=> trans-Dec-2-enoyl-[acp]. (3R)-3-Hydroxydecanoyl-[acyl-carrier protein] <=> trans-Dec-2-enoyl-[acp] + H2O (R04535, EC 4.2.1.59). Catalysed by 3-hydroxyacyl-[acyl-carrier protein] dehydratase / trans-2-decenoyl-[acyl-carrier protein] isomerase: fabA; 3-hydroxyacyl-[acyl-carrier-protein] dehydratase: fabZ.
Step 16: trans-Dec-2-enoyl-[acp] <=> Decanoyl-[acp]. Decanoyl-[acp] + NAD+ <=> trans-Dec-2-enoyl-[acp] + NADH + H+ (R04961, EC 1.3.1.9). Catalysed by enoyl-[acyl-carrier protein] reductase I: fabI. Alternatively: Decanoyl-[acp] + NADP+ <=> trans-Dec-2-enoyl-[acp] + NADPH + H+ (R04962, EC 1.3.1.10). Catalysed by enoyl-[acyl-carrier protein] reductase I: fabI.
Step 17: Decanoyl-[acp] + Malonyl-[acyl-carrier protein] => 3-Oxododecanoyl-[acp]. Decanoyl-[acp] + Malonyl-[acyl-carrier protein] <=> 3-Oxododecanoyl-[acp] + CO2 + Acyl-carrier protein (R04963, EC 2.3.1.179, 2.3.1.41). Catalysed by 3-oxoacyl-[acyl-carrier-protein] synthase I: fabB; 3-oxoacyl-[acyl-carrier-protein] synthase II: fabF.
Step 18: 3-Oxododecanoyl-[acp] <=> (3R)-3-Hydroxydodecanoyl-[acyl-carrier protein]. (3R)-3-Hydroxydodecanoyl-[acyl-carrier protein] + NADP+ <=> 3-Oxododecanoyl-[acp] + NADPH + H+ (R04964, EC 1.1.1.100). Catalysed by 3-oxoacyl-[acyl-carrier protein] reductase: I2D83_04110, fabG, I2D83_14510.
Step 19: (3R)-3-Hydroxydodecanoyl-[acyl-carrier protein] <=> trans-Dodec-2-enoyl-[acp]. (3R)-3-Hydroxydodecanoyl-[acyl-carrier protein] <=> trans-Dodec-2-enoyl-[acp] + H2O (R04965, EC 4.2.1.59). Catalysed by 3-hydroxyacyl-[acyl-carrier protein] dehydratase / trans-2-decenoyl-[acyl-carrier protein] isomerase: fabA; 3-hydroxyacyl-[acyl-carrier-protein] dehydratase: fabZ.
Step 20: trans-Dodec-2-enoyl-[acp] <=> Dodecanoyl-[acyl-carrier protein]. Dodecanoyl-[acyl-carrier protein] + NAD+ <=> trans-Dodec-2-enoyl-[acp] + NADH + H+ (R04724, EC 1.3.1.9). Catalysed by enoyl-[acyl-carrier protein] reductase I: fabI. Alternatively: Dodecanoyl-[acyl-carrier protein] + NADP+ <=> trans-Dodec-2-enoyl-[acp] + NADPH + H+ (R04725, EC 1.3.1.10). Catalysed by enoyl-[acyl-carrier protein] reductase I: fabI.
Step 21: Dodecanoyl-[acyl-carrier protein] + Malonyl-[acyl-carrier protein] => 3-Oxotetradecanoyl-[acp]. Dodecanoyl-[acyl-carrier protein] + Malonyl-[acyl-carrier protein] <=> 3-Oxotetradecanoyl-[acp] + CO2 + Acyl-carrier protein (R04726, EC 2.3.1.179, 2.3.1.41). Catalysed by 3-oxoacyl-[acyl-carrier-protein] synthase I: fabB; 3-oxoacyl-[acyl-carrier-protein] synthase II: fabF.
Step 22: 3-Oxotetradecanoyl-[acp] <=> (3R)-3-Hydroxytetradecanoyl-[acyl-carrier protein]. (3R)-3-Hydroxytetradecanoyl-[acyl-carrier protein] + NADP+ <=> 3-Oxotetradecanoyl-[acp] + NADPH + H+ (R04566, EC 1.1.1.100). Catalysed by 3-oxoacyl-[acyl-carrier protein] reductase: I2D83_04110, fabG, I2D83_14510.
Step 23: (3R)-3-Hydroxytetradecanoyl-[acyl-carrier protein] <=> trans-Tetradec-2-enoyl-[acp]. (3R)-3-Hydroxytetradecanoyl-[acyl-carrier protein] <=> trans-Tetradec-2-enoyl-[acp] + H2O (R04568, EC 4.2.1.59). Catalysed by 3-hydroxyacyl-[acyl-carrier protein] dehydratase / trans-2-decenoyl-[acyl-carrier protein] isomerase: fabA; 3-hydroxyacyl-[acyl-carrier-protein] dehydratase: fabZ.
Step 24: trans-Tetradec-2-enoyl-[acp] <=> Tetradecanoyl-[acp]. Tetradecanoyl-[acp] + NAD+ <=> trans-Tetradec-2-enoyl-[acp] + NADH + H+ (R04966, EC 1.3.1.9). Catalysed by enoyl-[acyl-carrier protein] reductase I: fabI. Alternatively: Tetradecanoyl-[acp] + NADP+ <=> trans-Tetradec-2-enoyl-[acp] + NADPH + H+ (R04967, EC 1.3.1.10). Catalysed by enoyl-[acyl-carrier protein] reductase I: fabI.
Step 25: Tetradecanoyl-[acp] + Malonyl-[acyl-carrier protein] => 3-Oxohexadecanoyl-[acp]. Tetradecanoyl-[acp] + Malonyl-[acyl-carrier protein] <=> 3-Oxohexadecanoyl-[acp] + CO2 + Acyl-carrier protein (R04968, EC 2.3.1.179, 2.3.1.41). Catalysed by 3-oxoacyl-[acyl-carrier-protein] synthase I: fabB; 3-oxoacyl-[acyl-carrier-protein] synthase II: fabF.
Step 26: 3-Oxohexadecanoyl-[acp] <=> (3R)-3-Hydroxypalmitoyl-[acyl-carrier protein]. (3R)-3-Hydroxypalmitoyl-[acyl-carrier protein] + NADP+ <=> 3-Oxohexadecanoyl-[acp] + NADPH + H+ (R04543, EC 1.1.1.100). Catalysed by 3-oxoacyl-[acyl-carrier protein] reductase: I2D83_04110, fabG, I2D83_14510.
Step 27: (3R)-3-Hydroxypalmitoyl-[acyl-carrier protein] <=> trans-Hexadec-2-enoyl-[acp]. (3R)-3-Hydroxypalmitoyl-[acyl-carrier protein] <=> trans-Hexadec-2-enoyl-[acp] + H2O (R04544, EC 4.2.1.59). Catalysed by 3-hydroxyacyl-[acyl-carrier protein] dehydratase / trans-2-decenoyl-[acyl-carrier protein] isomerase: fabA; 3-hydroxyacyl-[acyl-carrier-protein] dehydratase: fabZ.
Step 28: trans-Hexadec-2-enoyl-[acp] <=> Hexadecanoyl-[acp]. Hexadecanoyl-[acp] + NAD+ <=> trans-Hexadec-2-enoyl-[acp] + NADH + H+ (R04969, EC 1.3.1.9). Catalysed by enoyl-[acyl-carrier protein] reductase I: fabI. Alternatively: Hexadecanoyl-[acp] + NADP+ <=> trans-Hexadec-2-enoyl-[acp] + NADPH + H+ (R04970, EC 1.3.1.10). Catalysed by enoyl-[acyl-carrier protein] reductase I: fabI.

Fatty acid biosynthesis, initiation (module M00082, complete in this genome):
Step 1: Acetyl-CoA <=> Malonyl-CoA. ATP + Acetyl-CoA + HCO3- <=> ADP + Orthophosphate + Malonyl-CoA (R00742, EC 6.4.1.2). Catalysed by acetyl-CoA carboxylase, biotin carboxylase subunit: accC (I2D83_20630); acetyl-CoA carboxylase carboxyl transferase subunit alpha: accA (I2D83_17175); acetyl-CoA carboxylase carboxyl transferase subunit beta: accD (I2D83_07430); acetyl-CoA carboxylase biotin carboxyl carrier protein: accB (I2D83_20625).
Step 2: Malonyl-CoA => Malonyl-[acyl-carrier protein]. Malonyl-CoA + Acyl-carrier protein <=> CoA + Malonyl-[acyl-carrier protein] (R01626, EC 2.3.1.39). Catalysed by [acyl-carrier-protein] S-malonyltransferase: fabD (I2D83_13360).
Step 3: From the substrate of step 1: Acetyl-CoA => Acetyl-[acyl-carrier protein]. Reaction R01624. No gene is listed for this step.
Step 4: Acetyl-[acyl-carrier protein] + Malonyl-[acyl-carrier protein] => Acetoacetyl-[acp]. Reaction R04355 (fabB, fabF), as in step 1 of module M00083.
* Alternative to steps 3-4: Acetyl-CoA + Malonyl-[acyl-carrier protein] => Acetoacetyl-[acp]. Acetyl-CoA + Malonyl-[acyl-carrier protein] <=> Acetoacetyl-[acp] + CoA + CO2 (R10707, EC 2.3.1.180). Catalysed by 3-oxoacyl-[acyl-carrier-protein] synthase III: I2D83_13365, I2D83_21460.

Further reactions:
* Hexadecanoic acid => Palmitoyl-CoA. ATP + Hexadecanoic acid + CoA <=> AMP + Palmitoyl-CoA + Diphosphate (R01280, EC 6.2.1.3). Catalysed by long-chain-fatty-acid---CoA ligase: I2D83_03780, fadD (I2D83_10520).
* Acyl-[acyl-carrier protein] + Malonyl-[acyl-carrier protein] => 3-Oxoacyl-[acyl-carrier protein]. Acyl-[acyl-carrier protein] + Malonyl-[acyl-carrier protein] <=> 3-Oxoacyl-[acyl-carrier protein] + CO2 + Acyl-carrier protein (R02768, EC 2.3.1.179, 2.3.1.41). Catalysed by 3-oxoacyl-[acyl-carrier-protein] synthase I: fabB; 3-oxoacyl-[acyl-carrier-protein] synthase II: fabF.
* 3-Oxoacyl-[acyl-carrier protein] <=> (3R)-3-Hydroxyacyl-[acyl-carrier protein]. (3R)-3-Hydroxyacyl-[acyl-carrier protein] + NADP+ <=> 3-Oxoacyl-[acyl-carrier protein] + NADPH + H+ (R02767, EC 1.1.1.100). Catalysed by 3-oxoacyl-[acyl-carrier protein] reductase: I2D83_04110, fabG, I2D83_14510.
* (3R)-3-Hydroxyacyl-[acyl-carrier protein] <=> trans-2,3-Dehydroacyl-[acyl-carrier protein]. (3R)-3-Hydroxyacyl-[acyl-carrier protein] <=> trans-2,3-Dehydroacyl-[acyl-carrier protein] + H2O (R10208, EC 4.2.1.59). Catalysed by 3-hydroxyacyl-[acyl-carrier protein] dehydratase / trans-2-decenoyl-[acyl-carrier protein] isomerase: fabA; 3-hydroxyacyl-[acyl-carrier-protein] dehydratase: fabZ.
* trans-2,3-Dehydroacyl-[acyl-carrier protein] <=> Acyl-[acyl-carrier protein]. Acyl-[acyl-carrier protein] + NAD+ <=> trans-2,3-Dehydroacyl-[acyl-carrier protein] + NADH + H+ (R01403, EC 1.3.1.9). Catalysed by enoyl-[acyl-carrier protein] reductase I: fabI.
* trans-2,3-Dehydroacyl-[acyl-carrier protein] <=> Acyl-[acyl-carrier protein]. Acyl-[acyl-carrier protein] + NADP+ <=> trans-2,3-Dehydroacyl-[acyl-carrier protein] + NADPH + H+ (R01404, EC 1.3.1.10). Catalysed by enoyl-[acyl-carrier protein] reductase I: fabI.
* Hexadecanoyl-[acp] + Malonyl-[acyl-carrier protein] => 3-Oxostearoyl-[acp]. Hexadecanoyl-[acp] + Malonyl-[acyl-carrier protein] <=> 3-Oxostearoyl-[acp] + Acyl-carrier protein + CO2 (R07762, EC 2.3.1.179, 2.3.1.41). Catalysed by 3-oxoacyl-[acyl-carrier-protein] synthase I: fabB; 3-oxoacyl-[acyl-carrier-protein] synthase II: fabF.
* 3-Oxostearoyl-[acp] <=> (3R)-3-Hydroxyoctadecanoyl-[acyl-carrier protein]. 3-Oxostearoyl-[acp] + NADPH + H+ <=> (3R)-3-Hydroxyoctadecanoyl-[acyl-carrier protein] + NADP+ (R07763, EC 1.1.1.100). Catalysed by 3-oxoacyl-[acyl-carrier protein] reductase: I2D83_04110, fabG, I2D83_14510.
* (3R)-3-Hydroxyoctadecanoyl-[acyl-carrier protein] <=> (2E)-Octadecenoyl-[acp]. (3R)-3-Hydroxyoctadecanoyl-[acyl-carrier protein] <=> (2E)-Octadecenoyl-[acp] + H2O (R07764, EC 2.3.1.-, 4.2.1.-). Catalysed by 3-hydroxyacyl-[acyl-carrier-protein] dehydratase: fabZ.
* (2E)-Octadecenoyl-[acp] <=> Octadecanoyl-[acyl-carrier protein]. (2E)-Octadecenoyl-[acp] + NADH + H+ <=> Octadecanoyl-[acyl-carrier protein] + NAD+ (R07765, EC 1.3.1.9). Catalysed by enoyl-[acyl-carrier protein] reductase I: fabI.
* trans-Dec-2-enoyl-[acp] <=> cis-Dec-3-enoyl-[acp] (R07639, EC 5.3.3.14). Catalysed by 3-hydroxyacyl-[acyl-carrier protein] dehydratase / trans-2-decenoyl-[acyl-carrier protein] isomerase: fabA.
* Long-chain fatty acid => Long-chain acyl-CoA. ATP + Long-chain fatty acid + CoA <=> AMP + Diphosphate + Long-chain acyl-CoA (R00390, EC 6.2.1.3). Catalysed by long-chain-fatty-acid---CoA ligase: I2D83_03780, fadD.

Other genes on the map:
* acpP (I2D83_13350): acyl carrier protein [K02078]

Modules complete in this genome:
* beta-Oxidation, acyl-CoA synthesis (M00086)
* Fatty acid biosynthesis, initiation (M00082)
* Fatty acid biosynthesis, elongation (M00083)
